# Lipid metabolism > fatty acid biosynthesis > fatty acid desaturation > delta-9 stearoyl-ACP desaturase

Organism: Brachypodium distachyon
Source: MapMan bin assignment (PLAZA 5.0)

Genes assigned to this bin (7):
Bradi1g25010, LOC100823084, LOC100828511, LOC100829329, LOC100830577, LOC100846588, LOC100846692

Identifier: 5.1.7.2
Parent bin: Lipid metabolism > fatty acid biosynthesis > fatty acid desaturation
